ecMitoYeast_batch_w_carriers (mitoYeast-GEM): Reactions with no subsystem (part 4 of 34)
Organism: Saccharomyces cerevisiae S288C
4794 reactions and 1182 genes.

- holo_prot_P10566 [cytoplasm] + 0.0228223 holo prot O74700 [mitochondrial intermembrane space] + 0.0228223 holo prot P32830 [mitochondrial intermembrane space] + 0.0228223 holo_prot_P47045 [mitochondrial membrane] + 0.0228223 holo prot P87108 [mitochondrial intermembrane space] + 0.0228223 holo_prot_Q08749 [mitochondrial membrane] + 0.0228223 holo_prot_Q12328 [mitochondrial membrane] + 0.00497222 holo_prot_P07213 [mitochondrial outer membrane] + 0.00994444 holo_prot_P23644 [mitochondrial outer membrane] + 0.00994444 holo_prot_P33448 [mitochondrial outer membrane] + 0.00497222 holo_prot_P35180 [mitochondrial outer membrane] + 0.00994444 holo_prot_P49334 [mitochondrial outer membrane] + 0.00994444 holo_prot_P53507 [mitochondrial outer membrane] + 0.00994444 holo_prot_P80967 [mitochondrial outer membrane] -> holo_prot_P10566 [mitochondrial membrane]. holo_prot_P10566 translocation, encoded by TIM22 [YDL217C] and TIM54 [YJL054W] and TIM18 [YOR297C] and TIM12 [YBR091C] and TIM9 [YEL020W-A] and TIM10 [YHR005C-A].
- 3.9179e-06 holo_prot_P10566 [mitochondrial membrane] + pmet_r_1179 [cytoplasm] -> iron(2+) [mitochondrion] + 1.8 PMF [mitochondrion]. iron (II) transport (No1), encoded by MRS3 [YJL133W].
- holo_prot_P18238 [cytoplasm] + 0.0228223 holo prot O74700 [mitochondrial intermembrane space] + 0.0228223 holo prot P32830 [mitochondrial intermembrane space] + 0.0228223 holo_prot_P47045 [mitochondrial membrane] + 0.0228223 holo prot P87108 [mitochondrial intermembrane space] + 0.0228223 holo_prot_Q08749 [mitochondrial membrane] + 0.0228223 holo_prot_Q12328 [mitochondrial membrane] + 0.00497222 holo_prot_P07213 [mitochondrial outer membrane] + 0.00994444 holo_prot_P23644 [mitochondrial outer membrane] + 0.00994444 holo_prot_P33448 [mitochondrial outer membrane] + 0.00497222 holo_prot_P35180 [mitochondrial outer membrane] + 0.00994444 holo_prot_P49334 [mitochondrial outer membrane] + 0.00994444 holo_prot_P53507 [mitochondrial outer membrane] + 0.00994444 holo_prot_P80967 [mitochondrial outer membrane] -> holo_prot_P18238 [mitochondrial membrane]. holo_prot_P18238 translocation, encoded by TIM22 [YDL217C] and TIM54 [YJL054W] and TIM18 [YOR297C] and TIM12 [YBR091C] and TIM9 [YEL020W-A] and TIM10 [YHR005C-A].
- 3.9179e-06 holo_prot_P18238 [mitochondrial membrane] + pmet_r_1110 [cytoplasm] -> ADP [mitochondrion] + ATP [cytoplasm] + 0.9 PMF [mitochondrion]. ADP/ATP transporter (No2), encoded by AAC3 [YBR085W].
- 3.9179e-06 holo_prot_P18238 [mitochondrial membrane] + pmet_r_1110_REV [mitochondrion] -> ADP [cytoplasm] + ATP [mitochondrion] + 0.9 PMF [mitochondrial intermembrane space]. ADP/ATP transporter (reversible) (No2), encoded by AAC3 [YBR085W].
- 4.32 ATP [mitochondrion] + 4.32 H2O [mitochondrion] + 1.8 PMF [mitochondrial intermembrane space] + holo_prot_P00427 [cytoplasm] + 0.0047081 holo_prot_P40051 [mitochondrion] + 0.0047081 holo_prot_P10507 [mitochondrion] + 0.0047081 holo_prot_P11914 [mitochondrion] + 0.0119136 holo_prot_P0CS90 [mitochondrion] + 0.0238272 holo_prot_P38523 [mitochondrion] + 0.0119136 holo_prot_P42949 [mitochondrion] + 0.0119136 holo_prot_Q01852 [mitochondrion] + 0.0119136 holo_prot_Q07914 [mitochondrion] + 0.0119136 holo_prot_P32897 [mitochondrial membrane] + 0.0119136 holo_prot_P39515 [mitochondrial membrane] + 0.0119136 holo_prot_P53220 [mitochondrial membrane] + 0.0119136 holo_prot_Q02776 [mitochondrial membrane] + 0.00497222 holo_prot_P07213 [mitochondrial outer membrane] + 0.00994444 holo_prot_P23644 [mitochondrial outer membrane] + 0.00994444 holo_prot_P33448 [mitochondrial outer membrane] + 0.00497222 holo_prot_P35180 [mitochondrial outer membrane] + 0.00994444 holo_prot_P49334 [mitochondrial outer membrane] + 0.00994444 holo_prot_P53507 [mitochondrial outer membrane] + 0.00994444 holo_prot_P80967 [mitochondrial outer membrane] -> 4.32 ADP [mitochondrion] + 4.32 H+ [mitochondrion] + 4.32 phosphate [mitochondrion] + 1.8 PMF [mitochondrion] + prot_presequence [mitochondrion] + holo_prot_P00427 [mitochondrial membrane]. holo_prot_P00427 translocation, encoded by TOM5 [YPR133W-A] and TOM6 [YOR045W] and TOM7 [YNL070W] and TOM20 [YGR082W] and TOM22 [YNL131W] and TOM40 [YMR203W] and TOM70 [YNL121C] and TIM17 [YJL143W] and TIM21 [YGR033C] and TIM23 [YNR017W] and TIM50 [YPL063W] and TIM44 [YIL022W] and PAM16 [YJL104W] and PAM18 [YLR008C] and SSC1 [YJR045C] and MGE1 [YOR232W] and MAS1 [YLR163C] and MAS2 [YHR024C] and ICP55 [YER078C] and COX6 [YHR051W].
- 5.4 PMF [mitochondrial intermembrane space] + apo_prot_P00431 [cytoplasm] + 0.0047081 holo_prot_P10507 [mitochondrion] + 0.0047081 holo_prot_P11914 [mitochondrion] + 0.0119136 holo_prot_P32897 [mitochondrial membrane] + 0.0119136 holo_prot_P39515 [mitochondrial membrane] + 0.0119136 holo_prot_P53220 [mitochondrial membrane] + 0.0119136 holo_prot_Q02776 [mitochondrial membrane] + 0.00497222 holo_prot_P07213 [mitochondrial outer membrane] + 0.00994444 holo_prot_P23644 [mitochondrial outer membrane] + 0.00994444 holo_prot_P33448 [mitochondrial outer membrane] + 0.00497222 holo_prot_P35180 [mitochondrial outer membrane] + 0.00994444 holo_prot_P49334 [mitochondrial outer membrane] + 0.00994444 holo_prot_P53507 [mitochondrial outer membrane] + 0.00994444 holo_prot_P80967 [mitochondrial outer membrane] -> 5.4 PMF [mitochondrion] + apo prot P00431 [mitochondrial intermembrane space] + prot_presequence [mitochondrion]. apo_prot_P00431 translocation, encoded by TOM5 [YPR133W-A] and TOM6 [YOR045W] and TOM7 [YNL070W] and TOM20 [YGR082W] and TOM22 [YNL131W] and TOM40 [YMR203W] and TOM70 [YNL121C] and TIM17 [YJL143W] and TIM21 [YGR033C] and TIM23 [YNR017W] and TIM50 [YPL063W] and MAS1 [YLR163C] and MAS2 [YHR024C] and CCP1 [YKR066C].
- ferroheme b [mitochondrion] + apo prot P00431 [mitochondrial intermembrane space] -> holo prot P00431 [mitochondrial intermembrane space]. prot_P00431_modification_ims, no gene assigned.
- 2.7778e-07 holo prot P00044 + 2.7778e-07 holo prot P00431 + pmet_r_0437 -> 2 ferricytochrome c + 2 H2O in the mitochondrial intermembrane space. r_0437 (No2), encoded by CYC1 [YJR048W] and CCP1 [YKR066C].
- 2 ferricytochrome c [mitochondrial intermembrane space] + holo_prot_P87108 [cytoplasm] + 0.109513 holo prot P27882 [mitochondrial intermembrane space] + 0.109513 holo_prot_P36046 [mitochondrial membrane] + 0.109513 holo prot P36078 [mitochondrial intermembrane space] + 0.00497222 holo_prot_P07213 [mitochondrial outer membrane] + 0.00994444 holo_prot_P23644 [mitochondrial outer membrane] + 0.00994444 holo_prot_P33448 [mitochondrial outer membrane] + 0.00497222 holo_prot_P35180 [mitochondrial outer membrane] + 0.00994444 holo_prot_P49334 [mitochondrial outer membrane] + 0.00994444 holo_prot_P53507 [mitochondrial outer membrane] + 0.00994444 holo_prot_P80967 [mitochondrial outer membrane] -> 2 ferrocytochrome c [mitochondrial intermembrane space] + holo prot P87108 [mitochondrial intermembrane space]. holo_prot_P87108 translocation, encoded by (MIA40 [YKL195W] and ERV1 [YGR029W] and HOT13 [YKL084W] and CYC1 [YJR048W]) or (MIA40 [YKL195W] and ERV1 [YGR029W] and HOT13 [YKL084W] and CYC7 [YEL039C]).
- holo_prot_P18239 [cytoplasm] + 0.0228223 holo prot O74700 [mitochondrial intermembrane space] + 0.0228223 holo prot P32830 [mitochondrial intermembrane space] + 0.0228223 holo_prot_P47045 [mitochondrial membrane] + 0.0228223 holo prot P87108 [mitochondrial intermembrane space] + 0.0228223 holo_prot_Q08749 [mitochondrial membrane] + 0.0228223 holo_prot_Q12328 [mitochondrial membrane] + 0.00497222 holo_prot_P07213 [mitochondrial outer membrane] + 0.00994444 holo_prot_P23644 [mitochondrial outer membrane] + 0.00994444 holo_prot_P33448 [mitochondrial outer membrane] + 0.00497222 holo_prot_P35180 [mitochondrial outer membrane] + 0.00994444 holo_prot_P49334 [mitochondrial outer membrane] + 0.00994444 holo_prot_P53507 [mitochondrial outer membrane] + 0.00994444 holo_prot_P80967 [mitochondrial outer membrane] -> holo_prot_P18239 [mitochondrial membrane]. holo_prot_P18239 translocation, encoded by TIM22 [YDL217C] and TIM54 [YJL054W] and TIM18 [YOR297C] and TIM12 [YBR091C] and TIM9 [YEL020W-A] and TIM10 [YHR005C-A].
- 3.9179e-06 holo_prot_P18239 [mitochondrial membrane] + pmet_r_1110 [cytoplasm] -> ADP [mitochondrion] + ATP [cytoplasm] + 0.9 PMF [mitochondrion]. ADP/ATP transporter (No1), encoded by PET9 [YBL030C].
- holo_prot_P23500 [cytoplasm] + 0.0228223 holo prot O74700 [mitochondrial intermembrane space] + 0.0228223 holo prot P32830 [mitochondrial intermembrane space] + 0.0228223 holo_prot_P47045 [mitochondrial membrane] + 0.0228223 holo prot P87108 [mitochondrial intermembrane space] + 0.0228223 holo_prot_Q08749 [mitochondrial membrane] + 0.0228223 holo_prot_Q12328 [mitochondrial membrane] + 0.00497222 holo_prot_P07213 [mitochondrial outer membrane] + 0.00994444 holo_prot_P23644 [mitochondrial outer membrane] + 0.00994444 holo_prot_P33448 [mitochondrial outer membrane] + 0.00497222 holo_prot_P35180 [mitochondrial outer membrane] + 0.00994444 holo_prot_P49334 [mitochondrial outer membrane] + 0.00994444 holo_prot_P53507 [mitochondrial outer membrane] + 0.00994444 holo_prot_P80967 [mitochondrial outer membrane] -> holo_prot_P23500 [mitochondrial membrane]. holo_prot_P23500 translocation, encoded by TIM22 [YDL217C] and TIM54 [YJL054W] and TIM18 [YOR297C] and TIM12 [YBR091C] and TIM9 [YEL020W-A] and TIM10 [YHR005C-A].
- 3.9179e-06 holo_prot_P23500 [mitochondrial membrane] + pmet_r_1179 [cytoplasm] -> iron(2+) [mitochondrion] + 1.8 PMF [mitochondrion]. iron (II) transport (No2), encoded by MRS4 [YKR052C].
- holo_prot_P23641 [cytoplasm] + 0.0228223 holo prot O74700 [mitochondrial intermembrane space] + 0.0228223 holo prot P32830 [mitochondrial intermembrane space] + 0.0228223 holo_prot_P47045 [mitochondrial membrane] + 0.0228223 holo prot P87108 [mitochondrial intermembrane space] + 0.0228223 holo_prot_Q08749 [mitochondrial membrane] + 0.0228223 holo_prot_Q12328 [mitochondrial membrane] + 0.00497222 holo_prot_P07213 [mitochondrial outer membrane] + 0.00994444 holo_prot_P23644 [mitochondrial outer membrane] + 0.00994444 holo_prot_P33448 [mitochondrial outer membrane] + 0.00497222 holo_prot_P35180 [mitochondrial outer membrane] + 0.00994444 holo_prot_P49334 [mitochondrial outer membrane] + 0.00994444 holo_prot_P53507 [mitochondrial outer membrane] + 0.00994444 holo_prot_P80967 [mitochondrial outer membrane] -> holo_prot_P23641 [mitochondrial membrane]. holo_prot_P23641 translocation, encoded by TIM22 [YDL217C] and TIM54 [YJL054W] and TIM18 [YOR297C] and TIM12 [YBR091C] and TIM9 [YEL020W-A] and TIM10 [YHR005C-A].
- 3.9179e-06 holo_prot_P23641 [mitochondrial membrane] + pmet_r_1245 [cytoplasm] -> H+ [mitochondrion] + phosphate [mitochondrion] + 0.1 PMF [mitochondrion]. phosphate transport (No2), encoded by MIR1 [YJR077C].
- 3.9179e-06 holo_prot_P23641 [mitochondrial membrane] + pmet_r_3961 [mitochondrion] -> phosphate [mitochondrial membrane]. phosphate transport, mitochondrion-mitochondrial membrane (No2), encoded by MIR1 [YJR077C].
- 3.9179e-06 holo_prot_P23641 [mitochondrial membrane] + pmet_r_3961_REV [mitochondrial membrane] -> phosphate [mitochondrion]. phosphate transport, mitochondrion-mitochondrial membrane (reversible) (No2), encoded by MIR1 [YJR077C].
- holo_prot_P32331 [cytoplasm] + 0.0228223 holo prot O74700 [mitochondrial intermembrane space] + 0.0228223 holo prot P32830 [mitochondrial intermembrane space] + 0.0228223 holo_prot_P47045 [mitochondrial membrane] + 0.0228223 holo prot P87108 [mitochondrial intermembrane space] + 0.0228223 holo_prot_Q08749 [mitochondrial membrane] + 0.0228223 holo_prot_Q12328 [mitochondrial membrane] + 0.00497222 holo_prot_P07213 [mitochondrial outer membrane] + 0.00994444 holo_prot_P23644 [mitochondrial outer membrane] + 0.00994444 holo_prot_P33448 [mitochondrial outer membrane] + 0.00497222 holo_prot_P35180 [mitochondrial outer membrane] + 0.00994444 holo_prot_P49334 [mitochondrial outer membrane] + 0.00994444 holo_prot_P53507 [mitochondrial outer membrane] + 0.00994444 holo_prot_P80967 [mitochondrial outer membrane] -> holo_prot_P32331 [mitochondrial membrane]. holo_prot_P32331 translocation, encoded by TIM22 [YDL217C] and TIM54 [YJL054W] and TIM18 [YOR297C] and TIM12 [YBR091C] and TIM9 [YEL020W-A] and TIM10 [YHR005C-A].
- holo_prot_P32332 [cytoplasm] + 0.0228223 holo prot O74700 [mitochondrial intermembrane space] + 0.0228223 holo prot P32830 [mitochondrial intermembrane space] + 0.0228223 holo_prot_P47045 [mitochondrial membrane] + 0.0228223 holo prot P87108 [mitochondrial intermembrane space] + 0.0228223 holo_prot_Q08749 [mitochondrial membrane] + 0.0228223 holo_prot_Q12328 [mitochondrial membrane] + 0.00497222 holo_prot_P07213 [mitochondrial outer membrane] + 0.00994444 holo_prot_P23644 [mitochondrial outer membrane] + 0.00994444 holo_prot_P33448 [mitochondrial outer membrane] + 0.00497222 holo_prot_P35180 [mitochondrial outer membrane] + 0.00994444 holo_prot_P49334 [mitochondrial outer membrane] + 0.00994444 holo_prot_P53507 [mitochondrial outer membrane] + 0.00994444 holo_prot_P80967 [mitochondrial outer membrane] -> holo_prot_P32332 [mitochondrial membrane]. holo_prot_P32332 translocation, encoded by TIM22 [YDL217C] and TIM54 [YJL054W] and TIM18 [YOR297C] and TIM12 [YBR091C] and TIM9 [YEL020W-A] and TIM10 [YHR005C-A].
- oxaloacetate [cytoplasm] + H+ [mitochondrial intermembrane space] + 0.1 PMF [mitochondrial intermembrane space] + 3.9179e-06 holo_prot_P32332 [mitochondrial membrane] -> H+ [mitochondrion] + oxaloacetate [mitochondrion] + 0.1 PMF [mitochondrion]. oxaloacetate transport (No1), encoded by OAC1 [YKL120W].
- 2-isopropylmalate [mitochondrion] + oxaloacetate [cytoplasm] + 3.9179e-06 holo_prot_P32332 [mitochondrial membrane] -> 2-isopropylmalate [cytoplasm] + oxaloacetate [mitochondrion]. 2-isopropylmalate/oxaloacetate antiport (No1), encoded by OAC1 [YKL120W].
- 2-isopropylmalate [cytoplasm] -> 2-isopropylmalate [extracellular]. 2-isopropylmalate transport, no gene assigned.
- 2-isopropylmalate [extracellular] -> 2-isopropylmalate [cytoplasm]. 2-isopropylmalate transport (reversible), no gene assigned.
- holo_prot_P33303 [cytoplasm] + 0.0228223 holo prot O74700 [mitochondrial intermembrane space] + 0.0228223 holo prot P32830 [mitochondrial intermembrane space] + 0.0228223 holo_prot_P47045 [mitochondrial membrane] + 0.0228223 holo prot P87108 [mitochondrial intermembrane space] + 0.0228223 holo_prot_Q08749 [mitochondrial membrane] + 0.0228223 holo_prot_Q12328 [mitochondrial membrane] + 0.00497222 holo_prot_P07213 [mitochondrial outer membrane] + 0.00994444 holo_prot_P23644 [mitochondrial outer membrane] + 0.00994444 holo_prot_P33448 [mitochondrial outer membrane] + 0.00497222 holo_prot_P35180 [mitochondrial outer membrane] + 0.00994444 holo_prot_P49334 [mitochondrial outer membrane] + 0.00994444 holo_prot_P53507 [mitochondrial outer membrane] + 0.00994444 holo_prot_P80967 [mitochondrial outer membrane] -> holo_prot_P33303 [mitochondrial membrane]. holo_prot_P33303 translocation, encoded by TIM22 [YDL217C] and TIM54 [YJL054W] and TIM18 [YOR297C] and TIM12 [YBR091C] and TIM9 [YEL020W-A] and TIM10 [YHR005C-A].
- holo_prot_P38087 [cytoplasm] + 0.0228223 holo prot O74700 [mitochondrial intermembrane space] + 0.0228223 holo prot P32830 [mitochondrial intermembrane space] + 0.0228223 holo_prot_P47045 [mitochondrial membrane] + 0.0228223 holo prot P87108 [mitochondrial intermembrane space] + 0.0228223 holo_prot_Q08749 [mitochondrial membrane] + 0.0228223 holo_prot_Q12328 [mitochondrial membrane] + 0.00497222 holo_prot_P07213 [mitochondrial outer membrane] + 0.00994444 holo_prot_P23644 [mitochondrial outer membrane] + 0.00994444 holo_prot_P33448 [mitochondrial outer membrane] + 0.00497222 holo_prot_P35180 [mitochondrial outer membrane] + 0.00994444 holo_prot_P49334 [mitochondrial outer membrane] + 0.00994444 holo_prot_P53507 [mitochondrial outer membrane] + 0.00994444 holo_prot_P80967 [mitochondrial outer membrane] -> holo_prot_P38087 [mitochondrial membrane]. holo_prot_P38087 translocation, encoded by TIM22 [YDL217C] and TIM54 [YJL054W] and TIM18 [YOR297C] and TIM12 [YBR091C] and TIM9 [YEL020W-A] and TIM10 [YHR005C-A].
- 3.9179e-06 holo_prot_P38087 [mitochondrial membrane] + pmet_r_1194 [cytoplasm] -> H+ [mitochondrion] + L-glutamate [mitochondrion] + 0.1 PMF [mitochondrion]. L-glutamate transport (No2), encoded by YMC2 [YBR104W].
- holo_prot_P38127 [cytoplasm] + 0.0228223 holo prot O74700 [mitochondrial intermembrane space] + 0.0228223 holo prot P32830 [mitochondrial intermembrane space] + 0.0228223 holo_prot_P47045 [mitochondrial membrane] + 0.0228223 holo prot P87108 [mitochondrial intermembrane space] + 0.0228223 holo_prot_Q08749 [mitochondrial membrane] + 0.0228223 holo_prot_Q12328 [mitochondrial membrane] + 0.00497222 holo_prot_P07213 [mitochondrial outer membrane] + 0.00994444 holo_prot_P23644 [mitochondrial outer membrane] + 0.00994444 holo_prot_P33448 [mitochondrial outer membrane] + 0.00497222 holo_prot_P35180 [mitochondrial outer membrane] + 0.00994444 holo_prot_P49334 [mitochondrial outer membrane] + 0.00994444 holo_prot_P53507 [mitochondrial outer membrane] + 0.00994444 holo_prot_P80967 [mitochondrial outer membrane] -> holo_prot_P38127 [mitochondrial membrane]. holo_prot_P38127 translocation, encoded by TIM22 [YDL217C] and TIM54 [YJL054W] and TIM18 [YOR297C] and TIM12 [YBR091C] and TIM9 [YEL020W-A] and TIM10 [YHR005C-A].
- CMP [mitochondrion] + CTP [cytoplasm] + H+ [mitochondrial intermembrane space] + PMF [mitochondrial intermembrane space] + 3.9179e-06 holo_prot_P38127 [mitochondrial membrane] -> CMP [cytoplasm] + CTP [mitochondrion] + H+ [mitochondrion] + PMF [mitochondrion]. CTP transport (No1), encoded by RIM2 [YBR192W].
- CTP [mitochondrion] + 3.9179e-06 holo_prot_P38127 [mitochondrial membrane] -> CTP [mitochondrial membrane]. CTP transport, mitochondrion-mitochondrial membrane (No1), encoded by RIM2 [YBR192W].
- CTP [mitochondrial membrane] + 3.9179e-06 holo_prot_P38127 [mitochondrial membrane] -> CTP [mitochondrion]. CTP transport, mitochondrion-mitochondrial membrane (reversible) (No1), encoded by RIM2 [YBR192W].
- CMP [mitochondrion] + CTP [cytoplasm] + 2 H+ [mitochondrial intermembrane space] + 0.2 PMF [mitochondrial intermembrane space] + 3.9179e-06 holo_prot_P38127 [mitochondrial membrane] -> CMP [cytoplasm] + CTP [mitochondrion] + 2 H+ [mitochondrion] + 0.2 PMF [mitochondrion]. CTP/CMP antiport (No1), encoded by RIM2 [YBR192W].
- FMN [mitochondrion] + UMP [mitochondrion] + UTP [cytoplasm] + H+ [mitochondrial intermembrane space] + 1.9 PMF [mitochondrial intermembrane space] + 3.9179e-06 holo_prot_P38127 [mitochondrial membrane] -> FMN [cytoplasm] + H+ [mitochondrion] + UMP [cytoplasm] + UTP [mitochondrion] + 1.9 PMF [mitochondrion]. UTP transport (No1), encoded by RIM2 [YBR192W].
- UMP [cytoplasm] -> UMP [nucleus]. UMP transport, no gene assigned.
- UMP [nucleus] -> UMP [cytoplasm]. UMP transport (reversible), no gene assigned.
- 0.0438048 AMP + 0.0425668 CMP + 0.0438048 GMP + 0.0570414 UMP -> RNA in the cytoplasm. RNA pseudoreaction, no gene assigned.
- UMP [cytoplasm] -> UMP [Golgi]. UMP transport, no gene assigned.
- UMP [Golgi] -> UMP [cytoplasm]. UMP transport (reversible), no gene assigned.
- UMP [cytoplasm] -> UMP [endoplasmic reticulum]. UMP transport, no gene assigned.
- UMP [endoplasmic reticulum] -> UMP [cytoplasm]. UMP transport (reversible), no gene assigned.
- UMP [cytoplasm] -> UMP [extracellular]. UMP transport (reversible), no gene assigned.
- UMP [extracellular] -> UMP [cytoplasm]. UMP transport, no gene assigned.
- N-Acetyl-D-glucosaminyldiphosphodolichol [endoplasmic reticulum] + UMP [endoplasmic reticulum] + 0.00061275 holo_prot_P07286 [cytoplasm] -> dolichyl phosphate [endoplasmic reticulum] + UDP-N-acetyl-alpha-D-glucosamine [endoplasmic reticulum]. UDP-N-acetyl-D-glucosamine:dolichyl-phosphate N-acetyl-D-glucosamine phosphotransferase (reversible) (No1), encoded by ALG7 [YBR243C].
- dolichyl phosphate [endoplasmic reticulum] -> dolichyl phosphate [cytoplasm]. dolichol phosphate transport (reversible), no gene assigned.
- dolichyl phosphate [cytoplasm] -> dolichyl phosphate [endoplasmic reticulum]. dolichol phosphate transport, no gene assigned.
- dolichyl phosphate [endoplasmic reticulum] + UDP-N-acetyl-alpha-D-glucosamine [endoplasmic reticulum] + 0.00061275 holo_prot_P07286 [cytoplasm] -> N-Acetyl-D-glucosaminyldiphosphodolichol [endoplasmic reticulum] + UMP [endoplasmic reticulum]. UDP-N-acetyl-D-glucosamine:dolichyl-phosphate N-acetyl-D-glucosamine phosphotransferase (No1), encoded by ALG7 [YBR243C].
- UDP-N-acetyl-alpha-D-glucosamine [endoplasmic reticulum] + N-Acetyl-D-glucosaminyldiphosphodolichol [endoplasmic reticulum] + 0.00084175 holo_prot_P38242 [cytoplasm] + 0.00084175 holo_prot_P53178 [cytoplasm] -> H+ [endoplasmic reticulum] + UDP [endoplasmic reticulum] + N,N'-Chitobiosyldiphosphodolichol [endoplasmic reticulum]. UDP-N-acetylglucosamine transferase subunit ALG14 (Asparagine-linked glycosylation protein 14) (No1), encoded by ALG14 [YBR070C] and ALG13 [YGL047W].
- H+ [endoplasmic reticulum] + UDP [endoplasmic reticulum] + N,N'-Chitobiosyldiphosphodolichol [endoplasmic reticulum] + 0.00018519 holo_prot_P38242 [cytoplasm] + 0.00018519 holo_prot_P53178 [cytoplasm] -> UDP-N-acetyl-alpha-D-glucosamine [endoplasmic reticulum] + N-Acetyl-D-glucosaminyldiphosphodolichol [endoplasmic reticulum]. UDP-N-acetylglucosamine transferase subunit ALG14 (Asparagine-linked glycosylation protein 14) (reversible) (No1), encoded by ALG14 [YBR070C] and ALG13 [YGL047W].
- UDP-N-acetyl-alpha-D-glucosamine [endoplasmic reticulum] -> UDP-N-acetyl-alpha-D-glucosamine [Golgi]. UDP-N-acetylglucosamine transporter YEA4, encoded by YEA4 [YEL004W].
- UDP-N-acetyl-alpha-D-glucosamine [Golgi] -> UDP-N-acetyl-alpha-D-glucosamine [endoplasmic reticulum]. UDP-N-acetylglucosamine transporter YEA4 (reversible), encoded by YEA4 [YEL004W].
- UDP-N-acetyl-alpha-D-glucosamine [endoplasmic reticulum] + 1-phosphatidyl-1D-myo-inositol [endoplasmic reticulum] + 0.00084175 holo_prot_P32363 [cytoplasm] + 0.00084175 holo_prot_P46961 [cytoplasm] + 0.00084175 holo_prot_P53306 [cytoplasm] + 0.00084175 holo_prot_P53961 [cytoplasm] + 0.00084175 holo_prot_P62651 [cytoplasm] + 0.00084175 holo_prot_Q04082 [cytoplasm] -> H+ [endoplasmic reticulum] + UDP [endoplasmic reticulum] + G00143 [endoplasmic reticulum]. Phosphatidylinositol N-acetylglucosaminyltransferase subunit GPI19 (GPI-GlcNAc transferase complex subunit GPI19) (GPI-GnT subunit GPI19) (EC 2.4.1.198) (No1), encoded by GPI19 [YDR437W] and GPI1 [YGR216C] and GPI15 [YNL038W] and GPI2 [YPL076W] and SPT14 [YPL175W] and ERI1 [YPL096C-A].
- H+ [endoplasmic reticulum] + UDP [endoplasmic reticulum] + G00143 [endoplasmic reticulum] + 0.00018519 holo_prot_P32363 [cytoplasm] + 0.00018519 holo_prot_P46961 [cytoplasm] + 0.00018519 holo_prot_P53306 [cytoplasm] + 0.00018519 holo_prot_P53961 [cytoplasm] + 0.00018519 holo_prot_P62651 [cytoplasm] + 0.00018519 holo_prot_Q04082 [cytoplasm] -> UDP-N-acetyl-alpha-D-glucosamine [endoplasmic reticulum] + 1-phosphatidyl-1D-myo-inositol [endoplasmic reticulum]. Phosphatidylinositol N-acetylglucosaminyltransferase subunit GPI19 (GPI-GlcNAc transferase complex subunit GPI19) (GPI-GnT subunit GPI19) (EC 2.4.1.198) (reversible) (No1), encoded by GPI19 [YDR437W] and GPI1 [YGR216C] and GPI15 [YNL038W] and GPI2 [YPL076W] and SPT14 [YPL175W] and ERI1 [YPL096C-A].
- UDP-N-acetyl-alpha-D-glucosamine [Golgi] -> UDP-N-acetyl-alpha-D-glucosamine [cytoplasm]. UDP-N-acetyl-alpha-D-glucosamine transport (reversible), no gene assigned.
- UDP-N-acetyl-alpha-D-glucosamine [cytoplasm] -> UDP-N-acetyl-alpha-D-glucosamine [Golgi]. UDP-N-acetyl-alpha-D-glucosamine transport, no gene assigned.
- dolichyl phosphate [endoplasmic reticulum] + UDP-D-glucose [endoplasmic reticulum] + 0.00095785 holo_prot_P40350 [cytoplasm] -> UDP [endoplasmic reticulum] + Dolichyl beta-D-glucosyl phosphate [endoplasmic reticulum]. UDPglucose:dolichyl-phosphate beta-D-glucosyltransferase (No1), encoded by ALG5 [YPL227C].
- Dolichyl beta-D-glucosyl phosphate [endoplasmic reticulum] + G10599 [endoplasmic reticulum] + 3.9179e-06 holo_prot_P50076 [cytoplasm] -> dolichyl phosphate [endoplasmic reticulum] + H+ [endoplasmic reticulum] + G00008 [endoplasmic reticulum]. dolichyl beta-D-glucosyl phosphate:D-Glc-alpha-(1->3)-D-Glc-alpha-(1->3)-D-Man-alpha-(1->2)-D-Man-alpha-(1->2)-D-Man-alpha-(1->3)-[D-Man-alpha-(1->2)-D-Man-alpha-(1->3)-[D-Man-alpha-(1->2)-D-Man-alpha-(1->6)]-D-Man-alpha-(1->6)]-D-Man-beta-(1->4)-D-GlcNAc-beta-(1->4)-D-GlcNAc-diphosphodolichol alpha-1,2-glucosyltransferase (No1), encoded by DIE2 [YGR227W].
- dolichyl phosphate [endoplasmic reticulum] + phosphate [endoplasmic reticulum] + 7.2527e-08 holo_prot_P53223 [cytoplasm] -> H2O [endoplasmic reticulum] + Dolichyl diphosphate [endoplasmic reticulum]. Dolichyl-diphosphate phosphohydrolase (reversible) (No1), encoded by CAX4 [YGR036C].
- H2O [endoplasmic reticulum] + Dolichyl diphosphate [endoplasmic reticulum] + 7.2527e-08 holo_prot_P53223 [cytoplasm] -> dolichyl phosphate [endoplasmic reticulum] + phosphate [endoplasmic reticulum]. Dolichyl-diphosphate phosphohydrolase (No1), encoded by CAX4 [YGR036C].
- dolichyl phosphate [endoplasmic reticulum] + H+ [endoplasmic reticulum] + G00008 [endoplasmic reticulum] + 3.9179e-06 holo_prot_P50076 [cytoplasm] -> Dolichyl beta-D-glucosyl phosphate [endoplasmic reticulum] + G10599 [endoplasmic reticulum]. dolichyl beta-D-glucosyl phosphate:D-Glc-alpha-(1->3)-D-Glc-alpha-(1->3)-D-Man-alpha-(1->2)-D-Man-alpha-(1->2)-D-Man-alpha-(1->3)-[D-Man-alpha-(1->2)-D-Man-alpha-(1->3)-[D-Man-alpha-(1->2)-D-Man-alpha-(1->6)]-D-Man-alpha-(1->6)]-D-Man-beta-(1->4)-D-GlcNAc-beta-(1->4)-D-GlcNAc-diphosphodolichol alpha-1,2-glucosyltransferase (reversible) (No1), encoded by DIE2 [YGR227W].
- Dolichyl beta-D-glucosyl phosphate [endoplasmic reticulum] + G00007 [endoplasmic reticulum] + 3.9179e-06 holo_prot_Q12001 [cytoplasm] -> dolichyl phosphate [endoplasmic reticulum] + H+ [endoplasmic reticulum] + G10598 [endoplasmic reticulum]. dolichyl beta-D-glucosyl phosphate:D-Man-alpha-(1->2)-D-Man-alpha-(1->2)-D-Man-alpha-(1->3)-[D-Man-alpha-(1->2)-D-Man-alpha-(1->3)-[D-Man-alpha-(1->2)-D-Man-alpha-(1->6)]-D-Man-alpha-(1->6)]-D-Man-beta-(1->4)-D-GlcNAc-beta-(1->4)-D-GlcNAc-diphosphodolichol alpha-1,3-glucosyltransferase (No1), encoded by ALG6 [YOR002W].
- dolichyl phosphate [endoplasmic reticulum] + H+ [endoplasmic reticulum] + G10596 [endoplasmic reticulum] + 3.9179e-06 holo_prot_P53868 [cytoplasm] -> dolichyl D-mannosyl phosphate [endoplasmic reticulum] + G10595 [endoplasmic reticulum]. Alpha-1,2-mannosyltransferase ALG9 (EC 2.4.1.259) (EC 2.4.1.261) (Asparagine-linked glycosylation protein 9) (Dol-P-Man:Man(6)GlcNAc(2)-PP-Dol alpha-1,2-mannosyltransferase) (Dol-P-Man:Man(8)GlcNAc(2)-PP-Dol alpha-1,2-mannosyltransferase) (reversible) (No1), encoded by ALG9 [YNL219C].
- dolichyl D-mannosyl phosphate [endoplasmic reticulum] + G10595 [endoplasmic reticulum] + 3.9179e-06 holo_prot_P53868 [cytoplasm] -> dolichyl phosphate [endoplasmic reticulum] + H+ [endoplasmic reticulum] + G10596 [endoplasmic reticulum]. Alpha-1,2-mannosyltransferase ALG9 (EC 2.4.1.259) (EC 2.4.1.261) (Asparagine-linked glycosylation protein 9) (Dol-P-Man:Man(6)GlcNAc(2)-PP-Dol alpha-1,2-mannosyltransferase) (Dol-P-Man:Man(8)GlcNAc(2)-PP-Dol alpha-1,2-mannosyltransferase) (No1), encoded by ALG9 [YNL219C].
- dolichyl phosphate [endoplasmic reticulum] + G00007 [endoplasmic reticulum] + 3.9179e-06 holo_prot_P53868 [cytoplasm] -> dolichyl D-mannosyl phosphate [endoplasmic reticulum] + G10597 [endoplasmic reticulum]. Alpha-1,2-mannosyltransferase ALG9 (EC 2.4.1.259) (EC 2.4.1.261) (Asparagine-linked glycosylation protein 9) (Dol-P-Man:Man(6)GlcNAc(2)-PP-Dol alpha-1,2-mannosyltransferase) (Dol-P-Man:Man(8)GlcNAc(2)-PP-Dol alpha-1,2-mannosyltransferase) (reversible) (No1), encoded by ALG9 [YNL219C].
- dolichyl D-mannosyl phosphate [endoplasmic reticulum] + G10597 [endoplasmic reticulum] + 3.9179e-06 holo_prot_P53868 [cytoplasm] -> dolichyl phosphate [endoplasmic reticulum] + G00007 [endoplasmic reticulum]. Alpha-1,2-mannosyltransferase ALG9 (EC 2.4.1.259) (EC 2.4.1.261) (Asparagine-linked glycosylation protein 9) (Dol-P-Man:Man(6)GlcNAc(2)-PP-Dol alpha-1,2-mannosyltransferase) (Dol-P-Man:Man(8)GlcNAc(2)-PP-Dol alpha-1,2-mannosyltransferase) (No1), encoded by ALG9 [YNL219C].
- dolichyl phosphate [endoplasmic reticulum] + G10597 [endoplasmic reticulum] + 3.9179e-06 holo_prot_P53730 [cytoplasm] -> dolichyl D-mannosyl phosphate [endoplasmic reticulum] + G10596 [endoplasmic reticulum]. Dol-P-Man:Man(7)GlcNAc(2)-PP-Dol alpha-1,6-mannosyltransferase (EC 2.4.1.260) (Asparagine-linked glycosylation protein 12) (Dolichyl-P-Man:Man(7)GlcNAc(2)-PP-dolichyl-alpha-1,6-mannosyltransferase) (Extracellular mutant protein 39) (Mannosyltransferase ALG12) (reversible) (No1), encoded by ALG12 [YNR030W].
- dolichyl D-mannosyl phosphate [endoplasmic reticulum] + G10596 [endoplasmic reticulum] + 3.9179e-06 holo_prot_P53730 [cytoplasm] -> dolichyl phosphate [endoplasmic reticulum] + G10597 [endoplasmic reticulum]. Dol-P-Man:Man(7)GlcNAc(2)-PP-Dol alpha-1,6-mannosyltransferase (EC 2.4.1.260) (Asparagine-linked glycosylation protein 12) (Dolichyl-P-Man:Man(7)GlcNAc(2)-PP-dolichyl-alpha-1,6-mannosyltransferase) (Extracellular mutant protein 39) (Mannosyltransferase ALG12) (No1), encoded by ALG12 [YNR030W].
- dolichyl phosphate [endoplasmic reticulum] + H+ [endoplasmic reticulum] + G10598 [endoplasmic reticulum] + 3.9179e-06 holo_prot_Q12001 [cytoplasm] -> Dolichyl beta-D-glucosyl phosphate [endoplasmic reticulum] + G00007 [endoplasmic reticulum]. dolichyl beta-D-glucosyl phosphate:D-Man-alpha-(1->2)-D-Man-alpha-(1->2)-D-Man-alpha-(1->3)-[D-Man-alpha-(1->2)-D-Man-alpha-(1->3)-[D-Man-alpha-(1->2)-D-Man-alpha-(1->6)]-D-Man-alpha-(1->6)]-D-Man-beta-(1->4)-D-GlcNAc-beta-(1->4)-D-GlcNAc-diphosphodolichol alpha-1,3-glucosyltransferase (reversible) (No1), encoded by ALG6 [YOR002W].
- Dolichyl beta-D-glucosyl phosphate [endoplasmic reticulum] + G10598 [endoplasmic reticulum] + 3.9179e-06 holo_prot_P40351 [cytoplasm] -> dolichyl phosphate [endoplasmic reticulum] + H+ [endoplasmic reticulum] + G10599 [endoplasmic reticulum]. dolichyl beta-D-glucosyl phosphate:D-Glc-alpha-(1->3)-D-Man-alpha-(1->2)-D-Man-alpha-(1->2)-D-Man-alpha-(1->3)-[D-Man-alpha-(1->2)-D-Man-alpha-(1->3)-[D-Man-alpha-(1->2)-D-Man-alpha-(1->6)]-D-Man-alpha-(1->6)]-D-Man-beta-(1->4)-D-GlcNAc-beta-(1->4)-D-GlcNAc-diphosphodolichol alpha-1,3-glucosyltransferase (No1), encoded by ALG8 [YOR067C].
- dolichyl phosphate [endoplasmic reticulum] + H+ [endoplasmic reticulum] + G10599 [endoplasmic reticulum] + 3.9179e-06 holo_prot_P40351 [cytoplasm] -> Dolichyl beta-D-glucosyl phosphate [endoplasmic reticulum] + G10598 [endoplasmic reticulum]. dolichyl beta-D-glucosyl phosphate:D-Glc-alpha-(1->3)-D-Man-alpha-(1->2)-D-Man-alpha-(1->2)-D-Man-alpha-(1->3)-[D-Man-alpha-(1->2)-D-Man-alpha-(1->3)-[D-Man-alpha-(1->2)-D-Man-alpha-(1->6)]-D-Man-alpha-(1->6)]-D-Man-beta-(1->4)-D-GlcNAc-beta-(1->4)-D-GlcNAc-diphosphodolichol alpha-1,3-glucosyltransferase (reversible) (No1), encoded by ALG8 [YOR067C].
- UDP [endoplasmic reticulum] + Dolichyl beta-D-glucosyl phosphate [endoplasmic reticulum] + 0.00018519 holo_prot_P40350 [cytoplasm] -> dolichyl phosphate [endoplasmic reticulum] + UDP-D-glucose [endoplasmic reticulum]. UDPglucose:dolichyl-phosphate beta-D-glucosyltransferase (reversible) (No1), encoded by ALG5 [YPL227C].
- dolichyl phosphate [endoplasmic reticulum] + H+ [endoplasmic reticulum] + G00140 [endoplasmic reticulum] + 3.9179e-06 holo_prot_Q04174 [cytoplasm] -> dolichyl D-mannosyl phosphate [endoplasmic reticulum] + G00149 [endoplasmic reticulum]. GPI mannosyltransferase 4 (EC 2.4.1.-) (GPI mannosyltransferase IV) (GPI-MT-IV) (reversible) (No1), encoded by SMP3 [YOR149C].
- dolichyl D-mannosyl phosphate [endoplasmic reticulum] + G00149 [endoplasmic reticulum] + 3.9179e-06 holo_prot_Q04174 [cytoplasm] -> dolichyl phosphate [endoplasmic reticulum] + H+ [endoplasmic reticulum] + G00140 [endoplasmic reticulum]. GPI mannosyltransferase 4 (EC 2.4.1.-) (GPI mannosyltransferase IV) (GPI-MT-IV) (No1), encoded by SMP3 [YOR149C].
- UDP-D-glucose [endoplasmic reticulum] -> UDP-D-glucose [cytoplasm]. UDP-D-glucose transport (reversible), no gene assigned.
- UDP-D-glucose [cytoplasm] -> (1->6)-beta-D-glucan [cell envelope] + H+ [cytoplasm] + UDP [cytoplasm]. 1,6-beta-glucan synthase, encoded by SKN1 [YGR143W] or KRE6 [YPR159W].
- 0.751789 (1->3)-beta-D-glucan [cell envelope] + 0.251186 (1->6)-beta-D-glucan [cell envelope] + 0.362995 glycogen [cytoplasm] + 0.714049 mannan [cytoplasm] + 0.138881 trehalose [cytoplasm] -> 1.01534 carbohydrate [cytoplasm]. carbohydrate pseudoreaction, no gene assigned.
- UDP-D-glucose [cytoplasm] -> UDP-D-glucose [endoplasmic reticulum]. UDP-D-glucose transport, no gene assigned.
- ergosterol + UDP-D-glucose + 5.848e-07 holo_prot_Q06321 -> ergosterol 3-beta-D-glucoside + H+ + UDP in the cytoplasm. UDP-glucose:ergosterol glucosyltransferase (No1), encoded by ATG26 [YLR189C].
- H+ [endoplasmic reticulum] + Dolichyl diphosphate [endoplasmic reticulum] + G00009 [endoplasmic reticulum] + 0.024172 holo_prot_P39007 [cytoplasm] -> Protein asparagine [endoplasmic reticulum] + G00008 [endoplasmic reticulum]. Dolichyl-diphosphooligosaccharide--protein glycosyltransferase subunit STT3 (Oligosaccharyl transferase subunit STT3) (EC 2.4.99.18) (reversible) (No1), encoded by STT3 [YGL022W].
- Protein asparagine [endoplasmic reticulum] + G00008 [endoplasmic reticulum] + 0.024172 holo_prot_P39007 [cytoplasm] -> H+ [endoplasmic reticulum] + Dolichyl diphosphate [endoplasmic reticulum] + G00009 [endoplasmic reticulum]. Dolichyl-diphosphooligosaccharide--protein glycosyltransferase subunit STT3 (Oligosaccharyl transferase subunit STT3) (EC 2.4.99.18) (No1), encoded by STT3 [YGL022W].
- H2O [endoplasmic reticulum] + G00009 [endoplasmic reticulum] + 1.8218e-08 holo_prot_P53008 [cytoplasm] -> G00171 [endoplasmic reticulum] + D-glucose [endoplasmic reticulum]. Mannosyl-oligosaccharide glucosidase (EC 3.2.1.106) (Processing A-glucosidase I) (Glucosidase I) (No1), encoded by CWH41 [YGL027C].
- H2O [endoplasmic reticulum] + G00171 [endoplasmic reticulum] + 2.0024e-06 holo_prot_P38138 [cytoplasm] -> D-glucose [endoplasmic reticulum] + G00010 [endoplasmic reticulum]. Glucosidase 2 subunit alpha (EC 3.2.1.84) (Alpha-glucosidase II subunit alpha) (Glucosidase II subunit alpha) (Reversal of TOR2 lethality protein 2) (No1), encoded by ROT2 [YBR229C].
- D-glucose [endoplasmic reticulum] + G00010 [endoplasmic reticulum] + 2.0024e-06 holo_prot_P38138 [cytoplasm] -> H2O [endoplasmic reticulum] + G00171 [endoplasmic reticulum]. Glucosidase 2 subunit alpha (EC 3.2.1.84) (Alpha-glucosidase II subunit alpha) (Glucosidase II subunit alpha) (Reversal of TOR2 lethality protein 2) (reversible) (No1), encoded by ROT2 [YBR229C].
- G00171 [endoplasmic reticulum] + D-glucose [endoplasmic reticulum] + 1.8218e-08 holo_prot_P53008 [cytoplasm] -> H2O [endoplasmic reticulum] + G00009 [endoplasmic reticulum]. Mannosyl-oligosaccharide glucosidase (EC 3.2.1.106) (Processing A-glucosidase I) (Glucosidase I) (reversible) (No1), encoded by CWH41 [YGL027C].
- D-glucose [endoplasmic reticulum] + G00011 [endoplasmic reticulum] + 2.0024e-06 holo_prot_P38138 [cytoplasm] -> H2O [endoplasmic reticulum] + G00010 [endoplasmic reticulum]. Glucosidase 2 subunit alpha (EC 3.2.1.84) (Alpha-glucosidase II subunit alpha) (Glucosidase II subunit alpha) (Reversal of TOR2 lethality protein 2) (reversible) (No1), encoded by ROT2 [YBR229C].
- H2O [endoplasmic reticulum] + G00010 [endoplasmic reticulum] + 2.0024e-06 holo_prot_P38138 [cytoplasm] -> D-glucose [endoplasmic reticulum] + G00011 [endoplasmic reticulum]. Glucosidase 2 subunit alpha (EC 3.2.1.84) (Alpha-glucosidase II subunit alpha) (Glucosidase II subunit alpha) (Reversal of TOR2 lethality protein 2) (No1), encoded by ROT2 [YBR229C].
- 4 H2O + G00011 -> pmet_r_4271 in the endoplasmic reticulum. Endoplasmic reticulum mannosyl-oligosaccharide 1,2-alpha-mannosidase (EC 3.2.1.113) (ER alpha-1,2-mannosidase) (Man(9)-alpha-mannosidase) (arm), encoded by MNS1 [YJR131W] or MNL2 [YLR057W].
- 3.2641e-05 holo_prot_P32906 [cytoplasm] + pmet_r_4271 [endoplasmic reticulum] -> G00012 [endoplasmic reticulum] + 4 D-mannose [endoplasmic reticulum]. Endoplasmic reticulum mannosyl-oligosaccharide 1,2-alpha-mannosidase (EC 3.2.1.113) (ER alpha-1,2-mannosidase) (Man(9)-alpha-mannosidase) (No1), encoded by MNS1 [YJR131W].
- G00012 + 4 D-mannose -> pmet_r_4271_REV in the endoplasmic reticulum. Endoplasmic reticulum mannosyl-oligosaccharide 1,2-alpha-mannosidase (EC 3.2.1.113) (ER alpha-1,2-mannosidase) (Man(9)-alpha-mannosidase) (reversible) (arm), encoded by MNS1 [YJR131W] or MNL2 [YLR057W].
- 3.2641e-05 holo_prot_P32906 [cytoplasm] + pmet_r_4271_REV [endoplasmic reticulum] -> 4 H2O [endoplasmic reticulum] + G00011 [endoplasmic reticulum]. Endoplasmic reticulum mannosyl-oligosaccharide 1,2-alpha-mannosidase (EC 3.2.1.113) (ER alpha-1,2-mannosidase) (Man(9)-alpha-mannosidase) (reversible) (No1), encoded by MNS1 [YJR131W].
- H2O + G00011 -> pmet_r_4272 in the endoplasmic reticulum. alpha 1,2-mannosyloligosaccharide alpha-D-mannohydrolase (arm), encoded by MNS1 [YJR131W] or MNL2 [YLR057W].